# Acarbose and validamycin biosynthesis - Actinoalloteichus caeruleus
KEGG pathway acau00525
Organism: Actinoalloteichus caeruleus (Prokaryotes > Bacteria > Actinomycetota > Actinoalloteichus)
Projected from a reference pathway through KEGG orthologs, so not all of it need apply to this organism.
Only part of this genome's gene assignments is listed here.
Class: Metabolism > Biosynthesis of other secondary metabolites

## Reactions
* dTDP-glucose => dTDP-4-oxo-6-deoxy-D-glucose. dTDP-glucose <=> dTDP-4-oxo-6-deoxy-D-glucose + H2O (R06513, EC 4.2.1.46). Catalysed by dTDP-glucose 4,6-dehydratase: rfbB (ACOJVX_22075).
